Organism: Neolewinella xylanilytica. Proteins placed by automatic annotation (unreviewed entries).

Sub-pathway: L-threonine from L-aspartate
Step 1 of 5: aspartate kinase (EC 2.7.2.4). Genes: CLV84_4086 (A0A2S6I0D1)
  L-aspartate + ATP = 4-phospho-L-aspartate + ADP [RHEA:23776]
Step 1 of 5: aspartate kinase (EC 2.7.2.4); homoserine dehydrogenase (EC 1.1.1.3). Genes: CLV84_0123 (A0A2S6I6S5)
  L-aspartate + ATP = 4-phospho-L-aspartate + ADP [RHEA:23776]
  L-homoserine + NAD(+) = L-aspartate 4-semialdehyde + NADH + H(+) [RHEA:15757]
  L-homoserine + NADP(+) = L-aspartate 4-semialdehyde + NADPH + H(+) [RHEA:15761]
Step 2 of 5: aspartate-semialdehyde dehydrogenase (EC 1.2.1.11). Genes: asd (CLV84_2890, A0A2S6I472)
  L-aspartate 4-semialdehyde + phosphate + NADP(+) = 4-phospho-L-aspartate + NADPH + H(+) [RHEA:24284]
Step 4 of 5: homoserine kinase (EC 2.7.1.39). Genes: thrB (CLV84_0122, A0A2S6I6P4)
  L-homoserine + ATP = O-phospho-L-homoserine + ADP + H(+) [RHEA:13985]
Step 5 of 5: threonine synthase (EC 4.2.3.1). Genes: CLV84_0121 (A0A2S6I6T3)
  O-phospho-L-homoserine + H2O = L-threonine + phosphate [RHEA:10840]

Pathway: L-threonine biosynthesis (amino-acid biosynthesis) in Neolewinella xylanilytica.
